(S)-3-hydroxy-3-methylglutaryl-CoA degradation in Cadophora malorum

Class: Metabolic intermediate metabolism. Proteins placed by automatic annotation (unreviewed entries).

Sub-pathway: acetoacetate from (S)-3-hydroxy-3-methylglutaryl-CoA
Step 1 of 1: hydroxymethylglutaryl-CoA lyase (EC 4.1.3.4). Genes: IFR04_014063 (A0A8H7T1E0), IFR04_004990 (A0A8H7WBQ2)
  (3S)-3-hydroxy-3-methylglutaryl-CoA = acetoacetate + acetyl-CoA [RHEA:24404]
